Lipoprotein biosynthesis (signal peptide cleavage) in Paracoccus aestuariivivens

Class: Protein modification. Proteins placed by automatic annotation (unreviewed entries).

Other members. Genes: lspA (GL286_10440, A0A6L6JAL0)
